Organism: Pedococcus dokdonensis. Proteins placed by automatic annotation (unreviewed entries).

Sub-pathway: XMP from IMP
Step 1 of 1: IMP dehydrogenase (EC 1.1.1.205). Genes: guaB (SAMN04489867_2155, A0A1H0RZS8)
  IMP + NAD(+) + H2O = XMP + NADH + H(+) [RHEA:11708]

Pathway: XMP biosynthesis via de novo pathway (purine metabolism) in Pedococcus dokdonensis.
